EMBL GEMs Pelomonas puraquae CCUG 52769: Tyrosine, Tryptophan, and Phenylalanine Metabolism
Organism: Pelomonas puraquae CCUG 52769
20 reactions and 26 genes.
The model file names no subsystems; reactions are grouped by the subsystem or pathway that their identifiers have in BiGG, VMH, KEGG or MetaCyc, so a group may be only a fragment of its pathway.

- D-Erythrose 4-phosphate + H2O + Phosphoenolpyruvate → 2-Dehydro-3-deoxy-D-arabino-heptonate 7-phosphate + Phosphate in the cytosol. 3-deoxy-D-arabino-heptulosonate 7-phosphate synthetase (EC 2.5.1.54), encoded by WP_088481609.1 or WP_088486210.1.
- 2-Dehydro-3-deoxy-D-arabino-heptonate 7-phosphate → 3-Dehydroquinate + Phosphate in the cytosol. 3-dehydroquinate synthase (EC 4.2.3.4), encoded by WP_088482228.1.
- 3-Dehydroquinate → 3-Dehydroshikimate + H2O in the cytosol. 3-dehydroquinate dehydratase, irreversible (EC 4.2.1.10), encoded by WP_088482136.1.
- 3-Dehydroshikimate + H+ + NADPH ⇌ NADP+ + Shikimate in the cytosol. Shikimate dehydrogenase (EC 1.1.1.282), encoded by WP_088482133.1.
- ATP + Shikimate → ADP + H+ + Shikimate 5-phosphate in the cytosol. Shikimate kinase (EC 2.7.1.71), encoded by WP_088482465.1.
- Phosphoenolpyruvate + Shikimate 5-phosphate ⇌ 5-O-(1-Carboxyvinyl)-3-phosphoshikimate + Phosphate in the cytosol. 3-phosphoshikimate 1-carboxyvinyltransferase (EC 2.5.1.19), encoded by WP_088481382.1 or WP_088481383.1.
- 5-O-(1-Carboxyvinyl)-3-phosphoshikimate → Chorismate + Phosphate in the cytosol. Chorismate synthase (EC 4.2.3.5), encoded by WP_088481242.1.
- Chorismate + L-Glutamine → Anthranilate + L-Glutamate + H+ + Pyruvate in the cytosol. Anthranilate synthase (EC 4.1.3.27), encoded by WP_088484119.1 or (WP_088484095.1 and WP_088484119.1).
- Anthranilate + 5-Phospho-alpha-D-ribose 1-diphosphate → Diphosphate + N-(5-Phospho-D-ribosyl)anthranilate in the cytosol. Anthranilate phosphoribosyltransferase (EC 2.4.2.18), encoded by WP_088483518.1 or WP_088484119.1 or WP_088484121.1.
- N-(5-Phospho-D-ribosyl)anthranilate → 1-(2-Carboxyphenylamino)-1-deoxy-D-ribulose 5-phosphate in the cytosol. Phosphoribosylanthranilate isomerase (irreversible) (EC 5.3.1.24), encoded by WP_088481463.1.
- 1-(2-Carboxyphenylamino)-1-deoxy-D-ribulose 5-phosphate + H+ → C'-(3-Indolyl)-glycerol 3-phosphate + CO2 + H2O in the cytosol. Indole-3-glycerol-phosphate synthase (EC 4.1.1.48), encoded by WP_088484122.1.
- C'-(3-Indolyl)-glycerol 3-phosphate + L-Serine → Glyceraldehyde 3-phosphate + H2O + L-Tryptophan in the cytosol. Tryptophan synthase (indoleglycerol phosphate) (EC 4.2.1.20), encoded by WP_088481461.1 and WP_088481462.1.
- C'-(3-Indolyl)-glycerol 3-phosphate → Glyceraldehyde 3-phosphate + Indole in the cytosol. Tryptophan synthase (indoleglycerol phosphate) (EC 4.2.1.20), encoded by WP_088481461.1.
- Indole + L-Serine → H2O + L-Tryptophan in the cytosol. Tryptophan synthase (indole) (EC 4.2.1.20), encoded by WP_088481462.1.
- 2-Oxoglutarate + L-Phenylalanine ⇌ L-Glutamate + Phenylpyruvate in the cytosol. Phenylalanine transaminase (EC 2.6.1.9), encoded by WP_088481292.1 or WP_088482806.1 or WP_088482977.1 or WP_088483043.1 or WP_088484715.1 or WP_088485078.1 or WP_088485108.1 or WP_088485437.1.
- 2-Oxoglutarate + L-Tyrosine ⇌ 3-(4-Hydroxyphenyl)pyruvate + L-Glutamate in the cytosol. Tyrosine transaminase (EC 2.6.1.1, 2.6.1.5, 2.6.1.57), encoded by WP_088481292.1 or WP_088482806.1 or WP_088483043.1 or WP_088484715.1 or WP_088485078.1 or WP_088485108.1 or WP_088485437.1.
- CoA + Phenylpyruvate + Ferredoxin (oxidized form 4:2) ⇌ CO2 + H+ + Phenylacetyl-CoA + Ferredoxin (reduced form 4:2) in the cytosol. Indolepyruvate ferredoxin oxidoreductase (phenylpyvurate), no gene assigned.
- Chorismate → Prephenate in the cytosol. Chorismate mutase (EC 5.4.99.5), encoded by WP_088481381.1.
- NAD+ + Prephenate → 3-(4-Hydroxyphenyl)pyruvate + CO2 + NADH in the cytosol. Prephenate dehydrogenase (EC 1.3.1.12), encoded by WP_088481382.1.
- H+ + Prephenate → CO2 + H2O + Phenylpyruvate in the cytosol. Prephenate dehydratase (EC 4.2.1.91), encoded by WP_088481381.1.